Organism: Fundicoccus ignavus. Proteins placed by automatic annotation (unreviewed entries).

Other members. Genes: lspA (GIY09_02650, A0A6I2GJN0)

Pathway: lipoprotein biosynthesis (signal peptide cleavage) (protein modification) in Fundicoccus ignavus.
